Pathway: Cysteine and methionine metabolism - Rhodoferax ferrireducens
KEGG pathway rfr00270
Organism: Rhodoferax ferrireducens (Prokaryotes > Bacteria > Betaproteobacteria > Rhodoferax)
The steps and any description are KEGG's general ones. This genome's genes are matched to them by orthology.
Class: Metabolism > Amino acid metabolism

[Cysteine biosynthesis, serine => cysteine (module M00021, complete in this genome)]
Step 1: L-Serine <=> O-Acetyl-L-serine. L-Serine + Acetyl-CoA <=> O-Acetyl-L-serine + CoA (R00586, EC 2.3.1.30). Catalysed by serine O-acetyltransferase: Rfer_2890, Rfer_1261.
Step 2: O-Acetyl-L-serine + Hydrogen sulfide => L-Cysteine. O-Acetyl-L-serine + Hydrogen sulfide <=> L-Cysteine + Acetate (R00897, EC 2.5.1.47). Catalysed by cysteine synthase: Rfer_1520, Rfer_3460.

[Methionine biosynthesis, aspartate => homoserine => methionine (module M00017, partly present)]
Step 1: L-Aspartate => 4-Phospho-L-aspartate. ATP + L-Aspartate <=> ADP + 4-Phospho-L-aspartate (R00480, EC 2.7.2.4). Catalysed by aspartate kinase: Rfer_1353.
Step 2: 4-Phospho-L-aspartate => L-Aspartate 4-semialdehyde. L-Aspartate 4-semialdehyde + Orthophosphate + NADP+ <=> 4-Phospho-L-aspartate + NADPH + H+ (R02291, EC 1.2.1.11). Catalysed by aspartate-semialdehyde dehydrogenase: Rfer_1792.
Step 3: L-Aspartate 4-semialdehyde <=> L-Homoserine. L-Homoserine + NAD+ <=> L-Aspartate 4-semialdehyde + NADH + H+ (R01773, EC 1.1.1.3). Catalysed by homoserine dehydrogenase: Rfer_1912. Alternatively: L-Homoserine + NADP+ <=> L-Aspartate 4-semialdehyde + NADPH + H+ (R01775, EC 1.1.1.3). Catalysed by homoserine dehydrogenase: Rfer_1912.
Step 4: L-Homoserine <=> O-Succinyl-L-homoserine. Succinyl-CoA + L-Homoserine <=> CoA + O-Succinyl-L-homoserine (R01777, EC 2.3.1.46). Catalysed by homoserine O-acetyltransferase/O-succinyltransferase: Rfer_0406.
Step 5: O-Succinyl-L-homoserine => L-Cystathionine. Reaction R03260. No gene is listed for this step.
Step 6: From the product of step 3: L-Homoserine => O-Phospho-L-homoserine. Reaction R01771. No gene is listed for this step.
Step 7: O-Phospho-L-homoserine => L-Cystathionine. Reaction R13363. No gene is listed for this step.
Step 8: L-Cystathionine => L-Homocysteine. L-Cystathionine + H2O <=> L-Homocysteine + Ammonia + Pyruvate (R01286, EC 4.4.1.13). Catalysed by cysteine-S-conjugate beta-lyase: Rfer_2294.
Step 9: L-Homocysteine => L-Methionine. 5-Methyltetrahydrofolate + L-Homocysteine <=> Tetrahydrofolate + L-Methionine (R00946, EC 2.1.1.13). Catalysed by 5-methyltetrahydrofolate--homocysteine methyltransferase: Rfer_0460, Rfer_0466.

[Methionine degradation (module M00035, partly present)]
Step 1: L-Methionine => S-Adenosyl-L-methionine. Orthophosphate + Diphosphate + S-Adenosyl-L-methionine <=> ATP + L-Methionine + H2O (R00177, EC 2.5.1.6). Catalysed by S-adenosylmethionine synthetase: Rfer_3880.
Step 2: S-Adenosyl-L-methionine => S-Adenosyl-L-homocysteine. S-Adenosyl-L-methionine + DNA cytosine <=> S-Adenosyl-L-homocysteine + 5-Methylcytosine in DNA (R04858, EC 2.1.1.37). Catalysed by DNA (cytosine-5)-methyltransferase 1: Rfer_3077.
Step 3: S-Adenosyl-L-homocysteine => L-Homocysteine. S-Adenosyl-L-homocysteine + H2O <=> Adenosine + L-Homocysteine (R00192, EC 3.13.2.1). Catalysed by adenosylhomocysteinase: Rfer_0652.
Step 4: L-Serine + L-Homocysteine => L-Cystathionine. Reaction R01290. No gene is listed for this step.

[Further reactions]
* S-Adenosylmethioninamine => 5'-Methylthioadenosine. S-Adenosylmethioninamine + Putrescine <=> 5'-Methylthioadenosine + Spermidine (R01920, EC 2.5.1.16). Catalysed by spermidine synthase: Rfer_2633, Rfer_0785.
* 5'-Methylthioadenosine => S-Methyl-5-thio-D-ribose 1-phosphate. 5'-Methylthioadenosine + Orthophosphate <=> Adenine + S-Methyl-5-thio-D-ribose 1-phosphate (R01402, EC 2.4.2.28). Catalysed by 5'-methylthioadenosine phosphorylase: Rfer_3751; purine-nucleoside/S-methyl-5'-thioadenosine phosphorylase / adenosine deaminase: Rfer_2564.
* S-Methyl-5-thio-D-ribose 1-phosphate <=> S-Methyl-5-thio-D-ribulose 1-phosphate (R04420, EC 5.3.1.23). Catalysed by methylthioribose-1-phosphate isomerase: Rfer_3749.
* 4-Methylthio-2-oxobutanoic acid => L-Methionine. 4-Methylthio-2-oxobutanoic acid + L-Glutamate <=> L-Methionine + 2-Oxoglutarate (R07396, EC 2.6.1.57). Catalysed by aromatic-amino-acid transaminase: Rfer_2174.
* L-Methionine => Methanethiol. L-Methionine + H2O <=> Methanethiol + Ammonia + 2-Oxobutanoate (R00654, EC 4.4.1.11). Catalysed by methionine-gamma-lyase: Rfer_3649, Rfer_4139.
* Methanethiol => L-Methionine. O-Acetyl-L-homoserine + Methanethiol <=> L-Methionine + Acetate (R00651, EC 2.5.1.49). Catalysed by O-acetylhomoserine (thiol)-lyase: Rfer_3160, Rfer_1327.
* L-Homoserine => O-Acetyl-L-homoserine. Acetyl-CoA + L-Homoserine <=> CoA + O-Acetyl-L-homoserine (R01776, EC 2.3.1.31). Catalysed by homoserine O-acetyltransferase/O-succinyltransferase: Rfer_0406.
* O-Acetyl-L-homoserine => L-Homocysteine. O-Acetyl-L-homoserine + Hydrogen sulfide <=> L-Homocysteine + Acetate (R01287, EC 2.5.1.49). Catalysed by O-acetylhomoserine (thiol)-lyase: Rfer_3160, Rfer_1327.
* O-Acetyl-L-homoserine => L-Homocysteine. O-Acetyl-L-homoserine + Thiosulfate + Thioredoxin + H+ <=> L-Homocysteine + Sulfite + Thioredoxin disulfide + Acetate (R02026). Catalysed by O-acetylhomoserine (thiol)-lyase: Rfer_3160, Rfer_1327.
* 2-Oxobutanoate <=> (S)-2-Aminobutanoate. (S)-2-Aminobutanoate + 2-Oxoglutarate <=> 2-Oxobutanoate + L-Glutamate (R10991, EC 2.6.1.42). Catalysed by branched-chain amino acid aminotransferase: Rfer_0506.
* (S)-2-Aminobutanoate => gamma-L-Glutamyl-L-2-aminobutyrate. ATP + L-Glutamate + (S)-2-Aminobutanoate <=> ADP + Orthophosphate + gamma-L-Glutamyl-L-2-aminobutyrate (R10993, EC 6.3.2.2). Catalysed by glutamate---cysteine ligase: Rfer_0763, Rfer_3571.
* gamma-L-Glutamyl-L-2-aminobutyrate => Ophthalmate. ATP + gamma-L-Glutamyl-L-2-aminobutyrate + Glycine <=> ADP + Orthophosphate + Ophthalmate (R10994, EC 6.3.2.3). Catalysed by glutathione synthase: Rfer_0765.
* O-Succinyl-L-homoserine => L-Homocysteine. O-Succinyl-L-homoserine + Hydrogen sulfide <=> L-Homocysteine + Succinate (R01288, EC 2.5.1.-). Catalysed by O-succinylhomoserine sulfhydrylase: Rfer_2682.
* L-Cysteine <=> Pyruvate. L-Cysteine + H2O <=> Hydrogen sulfide + Pyruvate + Ammonia (R00782, EC 4.4.1.13). Catalysed by cysteine-S-conjugate beta-lyase: Rfer_2294.
* 3-Sulfino-L-alanine => 3-Sulfinylpyruvate. 3-Sulfino-L-alanine + 2-Oxoglutarate <=> 3-Sulfinylpyruvate + L-Glutamate (R02619, EC 2.6.1.1). Catalysed by aspartate aminotransferase: Rfer_0881.
* Mercaptopyruvate => Pyruvate. Mercaptopyruvate + Thioredoxin <=> Hydrogen sulfide + Pyruvate + Thioredoxin disulfide (R03105, EC 2.8.1.2). Catalysed by thiosulfate/3-mercaptopyruvate sulfurtransferase: Rfer_2880.
* L-Cysteine <=> Mercaptopyruvate. L-Cysteine + 2-Oxoglutarate <=> Mercaptopyruvate + Glutamate (R00896, EC 2.6.1.1). Catalysed by aspartate aminotransferase: Rfer_0881.
* L-Cysteate <=> 3-Sulfopyruvate. L-Cysteate + 2-Oxoglutarate <=> 3-Sulfopyruvate + L-Glutamate (R02433, EC 2.6.1.1). Catalysed by aspartate aminotransferase: Rfer_0881.
* L-Cysteine <=> D-Cysteine (R00903, EC 5.1.1.10). Catalysed by amino-acid racemase: Rfer_3727.
* L-Cystine => Thiocysteine. L-Cystine + H2O <=> Pyruvate + Ammonia + Thiocysteine (R02408, EC 4.4.1.13). Catalysed by cysteine-S-conjugate beta-lyase: Rfer_2294.
* L-Serine => Dehydroalanine. L-Serine <=> Dehydroalanine + H2O (R00590, EC 4.3.1.17). Catalysed by L-serine dehydratase: Rfer_1084.
* O-Phospho-L-serine <=> 3-Phosphonooxypyruvate. O-Phospho-L-serine + 2-Oxoglutarate <=> 3-Phosphonooxypyruvate + L-Glutamate (R04173, EC 2.6.1.52). Catalysed by phosphoserine aminotransferase: Rfer_1570.
* 3-Phosphonooxypyruvate <=> 3-Phospho-D-glycerate. 3-Phospho-D-glycerate + NAD+ <=> 3-Phosphonooxypyruvate + NADH + H+ (R01513, EC 1.1.1.95). Catalysed by D-3-phosphoglycerate dehydrogenase / 2-oxoglutarate reductase: Rfer_2996, Rfer_1867.
* O-Phospho-L-serine => L-Cysteine. O-Phospho-L-serine + Hydrogen sulfide <=> L-Cysteine + Orthophosphate (R07274, EC 2.5.1.47). Catalysed by cysteine synthase: Rfer_1520, Rfer_3460.
* O-Acetyl-L-serine => S-Sulfo-L-cysteine. O-Acetyl-L-serine + Thiosulfate <=> S-Sulfo-L-cysteine + Acetate (R03132, EC 2.5.1.144). Catalysed by S-sulfo-L-cysteine synthase (O-acetyl-L-serine-dependent): Rfer_2378.
* (2R)-3-Sulfolactate <=> 3-Sulfopyruvate. (2R)-3-Sulfolactate + NAD+ <=> 3-Sulfopyruvate + NADH + H+ (R07136, EC 1.1.1.37). Catalysed by malate dehydrogenase: Rfer_2403, Rfer_1803.

[Modules complete in this genome]
* Cysteine biosynthesis, serine => cysteine (M00021)
